Organism: Rattus norvegicus (translated from human by orthology)
Evidence: text mining, prediction, high-throughput screens or automatic expansion of pathway diagrams; not curated as such by hand

Text-mined or predicted regulation:
1. Transcription factors without a cited paper, each regulates transcription of [this gene product]: A0A8I5ZMQ8, Esr1, Ets1, Fos, Gata2, Gata3, Mitf, Tfap2c [PAZAR, DoRothEA confidence D]; A6HTZ6 [ENCODE-proximal]; A6JCE7, Cebpz, Foxk2, Ikzf1, Lef1, Snai2 [ReMap, DoRothEA confidence D]; Foxa1 [HOCOMOCO, JASPAR, PAZAR, DoRothEA confidence C]; Foxp1 [JASPAR, PAZAR, DoRothEA confidence C]; Hnf4a [HOCOMOCO, PAZAR, DoRothEA confidence C]; Nr4a1 [HOCOMOCO, ReMap, DoRothEA confidence C]; Zfp263 [ENCODE-proximal, PAZAR, DoRothEA confidence D]

Target: Wbp1l
Identifier: A0A8I6B248